# Protein biosynthesis > ribosome biogenesis > small ribosomal subunit (SSU) > SSU processome > pre-40S ribosomal subunit nuclear export > protein kinase (RIO2)

Organism: Aegilops tauschii
Source: MapMan bin assignment (PLAZA 5.0)

Genes assigned to this bin (1):
- AET3Gv20899000

Identifier: 17.1.3.2.2.3
Parent bin: Protein biosynthesis > ribosome biogenesis > small ribosomal subunit (SSU) > SSU processome > pre-40S ribosomal subunit nuclear export
